One subsystem of Aeromonas_bestiarum_S11_bc11_testmultiplegenomes (TheMEMOLab/SalmonMicrobialGenomeAtlas_SMGA), a genome-scale metabolic model of Aeromonas bestiarum: 10 reactions and 14 genes.
The model file names no subsystems; reactions are grouped by the subsystem or pathway that their identifiers have in BiGG, VMH, KEGG or MetaCyc, so a group may be only a fragment of its pathway.

1. Acetyl phosphate phosphohydrolase, EC 3.6.1.7
   H2O + Acetyl phosphate → H+ + Phosphate + Acetate  (cytosol)
   Genes: Aeromonas_bestiarum_S11_bc11__testmultiplegenomes.RAST.CDS.2558 or Aeromonas_bestiarum_S11_bc11__testmultiplegenomes.RAST.CDS.2228

2. phosphate oxaloacetate carboxy lyase adding phosphatephosphoenolpyruvate forming, EC 4.1.1.31
   H+ + Phosphate + Oxaloacetate ⇌ H2O + CO2 + Phosphoenolpyruvate  (cytosol)
   Genes: Aeromonas_bestiarum_S11_bc11__testmultiplegenomes.RAST.CDS.946

3. S Lactoylglutathione hydrolase, EC 3.1.2.6
   H2O + lgt_S → H+ + Reduced glutathione + D-Lactate  (cytosol)
   Genes: Aeromonas_bestiarum_S11_bc11__testmultiplegenomes.RAST.CDS.3264

4. S Lactoylglutathione methylglyoxal lyase isomerizing, EC 4.4.1.5
   lgt_S ⇌ Reduced glutathione + Methylglyoxal  (cytosol)
   Genes: Aeromonas_bestiarum_S11_bc11__testmultiplegenomes.RAST.CDS.2981

5. Lactate NAD plus oxidoreductase, EC 1.1.1.28
   Nicotinamide adenine dinucleotide + D-Lactate ⇌ H+ + Pyruvate + Nicotinamide adenine dinucleotide - reduced  (cytosol)
   Genes: Aeromonas_bestiarum_S11_bc11__testmultiplegenomes.RAST.CDS.548

6. ATP pyruvate water phosphotransferase, EC 2.7.9.2
   ATP + H2O + Pyruvate → 3 H+ + Phosphate + AMP + Phosphoenolpyruvate  (cytosol)
   Genes: Aeromonas_bestiarum_S11_bc11__testmultiplegenomes.RAST.CDS.2051

7. Acetyl CoA formate C acetyltransferase, EC 2.3.1.54
   Pyruvate + Coenzyme A → Acetyl-CoA + Formate  (cytosol)
   Genes: Aeromonas_bestiarum_S11_bc11__testmultiplegenomes.RAST.CDS.1870 or Aeromonas_bestiarum_S11_bc11__testmultiplegenomes.RAST.CDS.2786

8. acetyl CoA glyoxylate C acetyltransferase thioester hydrolysing carboxymethyl forming, EC 2.3.3.9, 4.1.3.2
   H2O + Acetyl-CoA + Glyoxylate → H+ + Coenzyme A + L-Malate  (cytosol)
   Genes: Aeromonas_bestiarum_S11_bc11__testmultiplegenomes.RAST.CDS.1909

9. S malate NAD plus oxidoreductase decarboxylating, EC 1.1.1.38, 1.1.1.39
   Nicotinamide adenine dinucleotide + L-Malate → Pyruvate + CO2 + Nicotinamide adenine dinucleotide - reduced  (cytosol)
   Genes: Aeromonas_bestiarum_S11_bc11__testmultiplegenomes.RAST.CDS.1640 or Aeromonas_bestiarum_S11_bc11__testmultiplegenomes.RAST.CDS.3617 or Aeromonas_bestiarum_S11_bc11__testmultiplegenomes.RAST.CDS.3576

10. S Malate NADP plus oxidoreductaseoxaloacetate decarboxylating, EC 1.1.1.40
   Nicotinamide adenine dinucleotide phosphate + L-Malate → Pyruvate + CO2 + Nicotinamide adenine dinucleotide phosphate - reduced  (cytosol)
   Genes: Aeromonas_bestiarum_S11_bc11__testmultiplegenomes.RAST.CDS.536

Genes: Aeromonas_bestiarum_S11_bc11__testmultiplegenomes.RAST.CDS.2051, Aeromonas_bestiarum_S11_bc11__testmultiplegenomes.RAST.CDS.1870, Aeromonas_bestiarum_S11_bc11__testmultiplegenomes.RAST.CDS.2786, Aeromonas_bestiarum_S11_bc11__testmultiplegenomes.RAST.CDS.1640, Aeromonas_bestiarum_S11_bc11__testmultiplegenomes.RAST.CDS.3617, Aeromonas_bestiarum_S11_bc11__testmultiplegenomes.RAST.CDS.3576, Aeromonas_bestiarum_S11_bc11__testmultiplegenomes.RAST.CDS.536, Aeromonas_bestiarum_S11_bc11__testmultiplegenomes.RAST.CDS.2558, Aeromonas_bestiarum_S11_bc11__testmultiplegenomes.RAST.CDS.2228, Aeromonas_bestiarum_S11_bc11__testmultiplegenomes.RAST.CDS.946, Aeromonas_bestiarum_S11_bc11__testmultiplegenomes.RAST.CDS.1909, Aeromonas_bestiarum_S11_bc11__testmultiplegenomes.RAST.CDS.548, Aeromonas_bestiarum_S11_bc11__testmultiplegenomes.RAST.CDS.3264, Aeromonas_bestiarum_S11_bc11__testmultiplegenomes.RAST.CDS.2981

Subsystem: Pyruvate metabolism